Organism: Mycobacterium hiberniae. Proteins placed by automatic annotation (unreviewed entries).

Sub-pathway: alpha-ribazole from 5,6-dimethylbenzimidazole
Step 1 of 2: nicotinate-nucleotide--dimethylbenzimidazole phosphoribosyltransferase (EC 2.4.2.21). Genes: cobT (MHIB_11400, A0A7I7X005)
  5,6-dimethylbenzimidazole + nicotinate beta-D-ribonucleotide = alpha-ribazole 5'-phosphate + nicotinate + H(+) [RHEA:11196]

Pathway: alpha-ribazole biosynthesis (nucleoside biosynthesis) in Mycobacterium hiberniae.
